A/V-type ATP synthase in Chroococcidiopsis thermalis PCC 7203

Genome GCF_000317125.1 (Cyanobacteriota); 1 of 8 orthologous groups present.

- NtpI, Archaeal/vacuolar-type H+-ATPase subunit I/STV1 (COG1269; EC 7.1.2.2): CHRO_RS21635 (WP_015156357.1, 312 aa)
  ATP + H2O + 4 H(+)(in) = ADP + phosphate + 5 H(+)(out)
Not found in this genome: NtpA (COG1155), NtpB (COG1156), NtpE (COG1390), NtpD (COG1394), NtpF (COG1436), NtpC (COG1527), NtpH (COG2811)
